A KEGG organism pathway
Organism: Rippkaea orientalis PCC 8801 (Prokaryotes > Bacteria > Cyanobacteriota > Rippkaea)
Projected from a reference pathway through KEGG orthologs, so not all of it need apply to this organism.

Reaction sequence 1:
(1) D-Glucose 1-phosphate => dTDP-glucose. dTTP + D-Glucose 1-phosphate <=> Diphosphate + dTDP-glucose (R02328, EC 2.7.7.24). Catalysed by glucose-1-phosphate thymidylyltransferase: PCC8801_0480.
(2) dTDP-glucose => dTDP-4-oxo-6-deoxy-D-glucose. dTDP-glucose <=> dTDP-4-oxo-6-deoxy-D-glucose + H2O (R06513, EC 4.2.1.46). Catalysed by dTDP-glucose 4,6-dehydratase: PCC8801_0481.
(3) dTDP-4-oxo-6-deoxy-D-glucose <=> dTDP-4-dehydro-beta-L-rhamnose (R06514, EC 5.1.3.13). Catalysed by dTDP-4-dehydrorhamnose 3,5-epimerase: PCC8801_2417, PCC8801_3332.
(4) dTDP-4-dehydro-beta-L-rhamnose => dTDP-L-rhamnose. dTDP-L-rhamnose + NADP+ <=> dTDP-4-dehydro-beta-L-rhamnose + NADPH + H+ (R02777, EC 1.1.1.133). Catalysed by dTDP-4-dehydrorhamnose reductase: PCC8801_0094, PCC8801_0478.

The pathway described above: Polyketide sugar unit biosynthesis - Rippkaea orientalis PCC 8801
KEGG pathway cyp00523
Class: Metabolism > Metabolism of terpenoids and polyketides

Modules complete in this genome:
dTDP-L-Rha biosynthesis, Glc-1P => dTDP-L-Rha (M00793)
